Protoporphyrin-IX biosynthesis in Tessaracoccus defluvii

Class: Porphyrin-containing compound metabolism. Proteins placed by automatic annotation (unreviewed entries).

Sub-pathway: 5-aminolevulinate from L-glutamyl-tRNA(Glu)
Step 1 of 2: glutamyl-tRNA reductase (EC 1.2.1.70). Genes: hemA (H9L22_02850, A0A7H0H788)
  (S)-4-amino-5-oxopentanoate + tRNA(Glu) + NADP(+) = L-glutamyl-tRNA(Glu) + NADPH + H(+) [RHEA:12344]
Step 2 of 2: glutamate-1-semialdehyde 2,1-aminomutase (EC 5.4.3.8). Genes: hemL (H9L22_02880, A0A7H0H792)
  (S)-4-amino-5-oxopentanoate = 5-aminolevulinate [RHEA:14265]

Sub-pathway: coproporphyrinogen-III from 5-aminolevulinate
Step 1 of 4: porphobilinogen synthase (EC 4.2.1.24). Genes: hemB (H9L22_02875, A0A7H0H791)
  2 5-aminolevulinate = porphobilinogen + 2 H2O + H(+) [RHEA:24064]
